Coenzyme F420 biosynthesis in Rhodococcoides fascians

Class: Cofactor biosynthesis. Proteins placed by automatic annotation (unreviewed entries).

Member: phosphoenolpyruvate guanylyltransferase (EC 2.7.7.105). Genes: cofC (A3Q41_03554, A0A143QPA4)
  phosphoenolpyruvate + GTP + H(+) = enolpyruvoyl-2-diphospho-5'-guanosine + diphosphate [RHEA:30519]
